EMBL GEMs Pisciglobus halotolerans DSM 27630: Membrane Metabolism
Organism: Pisciglobus halotolerans DSM 27630
9 reactions and 1 gene.
The model file names no subsystems; reactions are grouped by the subsystem or pathway that their identifiers have in BiGG, VMH, KEGG or MetaCyc, so a group may be only a fragment of its pathway.

reaction | equation | compartment | EC | gene rule | PMID
FASm220 | 3 H+ + (S)-Methylmalonyl-CoA + 2 Nicotinamide adenine dinucleotide phosphate - reduced + Arachidic acid → CO2 + Coenzyme A + H2O + 2 Nicotinamide adenine dinucleotide phosphate + Methyl behenic acid | cytosol | - | WP_092091264.1 | -
FASm240 | 3 H+ + (S)-Methylmalonyl-CoA + 2 Nicotinamide adenine dinucleotide phosphate - reduced + Methyl behenic acid → CO2 + Coenzyme A + H2O + 2 Nicotinamide adenine dinucleotide phosphate + Dimethyl lignoceric acid | cytosol | - | WP_092091264.1 | -
FASm260 | 3 H+ + (S)-Methylmalonyl-CoA + 2 Nicotinamide adenine dinucleotide phosphate - reduced + Dimethyl lignoceric acid → CO2 + Coenzyme A + H2O + 2 Nicotinamide adenine dinucleotide phosphate + Tri-methyl hexacosanoate | cytosol | - | WP_092091264.1 | -
FASm280 | 3 H+ + (S)-Methylmalonyl-CoA + 2 Nicotinamide adenine dinucleotide phosphate - reduced + Tri-methyl hexacosanoate → CO2 + Coenzyme A + H2O + 2 Nicotinamide adenine dinucleotide phosphate + Tetra-methyl octacosanoate | cytosol | - | WP_092091264.1 | -
PDIMAS | 2 H+ + 2 Tetra-methyl octacosanoate + Phthiocerol A → 2 H2O + Phthiocerol dimycocerosate A (Mtb) | cytosol | - | - | -
PREPTHS | 14 H+ + 2 Malonyl-CoA + 2 (S)-Methylmalonyl-CoA + 10 Nicotinamide adenine dinucleotide phosphate - reduced + Eicosanoyl-ACP (n-C20:0) → 2 CO2 + 4 Coenzyme A + 5 H2O + 10 Nicotinamide adenine dinucleotide phosphate + Phthiocerol precursor bound ACP | cytosol | - | - | -
PREPHACPH | H2O + Phthiocerol precursor bound ACP → Acyl carrier protein + H+ + Phthiocerol precursor | cytosol | - | - | -
PHTHDLS | H+ + Phthiocerol precursor → CO2 + Phthiodolone | cytosol | - | - | -
PHTHS | S-Adenosyl-L-methionine + Nicotinamide adenine dinucleotide phosphate - reduced + Phthiodolone → S-Adenosyl-L-homocysteine + Nicotinamide adenine dinucleotide phosphate + Phthiocerol A | cytosol | - | - | -